Lipopolysaccharide biosynthesis - Arcobacter cloacae
KEGG pathway aclo00540
Organism: Arcobacter cloacae (Prokaryotes > Bacteria > Campylobacterota > Arcobacter)
Projected from a reference pathway through KEGG orthologs, so not all of it need apply to this organism.
Class: Metabolism > Glycan biosynthesis and metabolism

KDO2-lipid A biosynthesis, Raetz pathway, LpxL-LpxM type (module M00060, partly present):
1) UDP-N-acetyl-alpha-D-glucosamine => UDP-3-O-(3-hydroxytetradecanoyl)-N-acetylglucosamine. (3R)-3-Hydroxytetradecanoyl-[acyl-carrier protein] + UDP-N-acetyl-alpha-D-glucosamine <=> Acyl-carrier protein + UDP-3-O-(3-hydroxytetradecanoyl)-N-acetylglucosamine (R04567, EC 2.3.1.129). Catalysed by UDP-N-acetylglucosamine acyltransferase: lpxA (ACLO_2553).
2) UDP-3-O-(3-hydroxytetradecanoyl)-N-acetylglucosamine => UDP-3-O-(3-hydroxytetradecanoyl)-D-glucosamine. UDP-3-O-(3-hydroxytetradecanoyl)-N-acetylglucosamine + H2O <=> UDP-3-O-(3-hydroxytetradecanoyl)-D-glucosamine + Acetate (R04587, EC 3.5.1.108). Catalysed by UDP-3-O-[3-hydroxymyristoyl] N-acetylglucosamine deacetylase: lpxC (ACLO_2374).
3) UDP-3-O-(3-hydroxytetradecanoyl)-D-glucosamine => UDP-2,3-bis(3-hydroxytetradecanoyl)glucosamine. UDP-3-O-(3-hydroxytetradecanoyl)-D-glucosamine + (3R)-3-Hydroxytetradecanoyl-[acyl-carrier protein] <=> UDP-2,3-bis(3-hydroxytetradecanoyl)glucosamine + Acyl-carrier protein (R04550, EC 2.3.1.191). Catalysed by UDP-3-O-[3-hydroxymyristoyl] glucosamine N-acyltransferase: lpxD (ACLO_1390).
4) UDP-2,3-bis(3-hydroxytetradecanoyl)glucosamine => Lipid X. UDP-2,3-bis(3-hydroxytetradecanoyl)glucosamine + H2O <=> UMP + Lipid X (R04549, EC 3.6.1.54). Catalysed by UDP-2,3-diacylglucosamine hydrolase: lpxH (ACLO_0773).
5) UDP-2,3-bis(3-hydroxytetradecanoyl)glucosamine + Lipid X => Lipid A disaccharide. UDP-2,3-bis(3-hydroxytetradecanoyl)glucosamine + Lipid X <=> UDP + Lipid A disaccharide (R04606, EC 2.4.1.182). Catalysed by lipid-A-disaccharide synthase: lpxB (ACLO_2551).
6) Lipid A disaccharide => 2,3,2'3'-Tetrakis(3-hydroxytetradecanoyl)-D-glucosaminyl-1,6-beta-D-glucosamine 1,4'-bisphosphate. ATP + Lipid A disaccharide <=> ADP + 2,3,2'3'-Tetrakis(3-hydroxytetradecanoyl)-D-glucosaminyl-1,6-beta-D-glucosamine 1,4'-bisphosphate (R04657, EC 2.7.1.130). Catalysed by tetraacyldisaccharide 4'-kinase: lpxK (ACLO_1269).
7) 2,3,2'3'-Tetrakis(3-hydroxytetradecanoyl)-D-glucosaminyl-1,6-beta-D-glucosamine 1,4'-bisphosphate => 3-Deoxy-D-manno-octulosonyl-lipid IV(A). 2,3,2'3'-Tetrakis(3-hydroxytetradecanoyl)-D-glucosaminyl-1,6-beta-D-glucosamine 1,4'-bisphosphate + CMP-3-deoxy-D-manno-octulosonate <=> 3-Deoxy-D-manno-octulosonyl-lipid IV(A) + CMP (R04658, EC 2.4.99.12). Catalysed by 3-deoxy-D-manno-octulosonic-acid transferase: kdtA (ACLO_2233).
8) 3-Deoxy-D-manno-octulosonyl-lipid IV(A) => KDO2-lipid IVA. 3-Deoxy-D-manno-octulosonyl-lipid IV(A) + CMP-3-deoxy-D-manno-octulosonate <=> KDO2-lipid IVA + CMP (R05074, EC 2.4.99.13). Catalysed by 3-deoxy-D-manno-octulosonic-acid transferase: kdtA.
9) KDO2-lipid IVA => Lauroyl-KDO2-lipid IV(A). Dodecanoyl-[acyl-carrier protein] + KDO2-lipid IVA <=> Lauroyl-KDO2-lipid IV(A) + Acyl-carrier protein (R05146, EC 2.3.1.241). Catalysed by Kdo2-lipid IVA lauroyltransferase/acyltransferase: ACLO_2093.
10) Lauroyl-KDO2-lipid IV(A) => KDO2-lipid A. Reaction R05075. No gene is listed for this step.

Further reactions:
1-Dephospho-KDO2-lipid A => 1-PEtN-KDO2-lipid A. Phosphatidylethanolamine + 1-Dephospho-KDO2-lipid A <=> Diacylglycerol + 1-PEtN-KDO2-lipid A (R12202, EC 2.7.8.43). Catalysed by lipid A ethanolaminephosphotransferase: ACLO_2645.
4'-Dephosphorylated 1-PEtN-KDO-lipid A => H. pylori KDO-lipid A. 4'-Dephosphorylated 1-PEtN-KDO-lipid A + H2O <=> H. pylori KDO-lipid A + (R)-3-(Tetradecanoyloxy)hexadecanoic acid (R12204, EC 3.1.1.-). Catalysed by lipid A 3-O-deacylase: ACLO_0982.
KDO2-lipid A => KDO2-lipid A 1-(2-aminoethyl diphosphate). Phosphatidylethanolamine + KDO2-lipid A <=> Diacylglycerol + KDO2-lipid A 1-(2-aminoethyl diphosphate) (R11555, EC 2.7.8.43). Catalysed by lipid A ethanolaminephosphotransferase: ACLO_2645.
KDO2-lipid A 1-(2-aminoethyl diphosphate) => KDO2-lipid A 1,4'-bis(2-aminoethyl diphosphate). Phosphatidylethanolamine + KDO2-lipid A 1-(2-aminoethyl diphosphate) <=> Diacylglycerol + KDO2-lipid A 1,4'-bis(2-aminoethyl diphosphate) (R11557, EC 2.7.8.43). Catalysed by lipid A ethanolaminephosphotransferase: ACLO_2645.
KDO2-lipid A => 3'-O-Deacylated KDO2-lipid A. KDO2-lipid A + H2O <=> 3'-O-Deacylated KDO2-lipid A + (R)-3-(Tetradecanoyloxy)tetradecanoic acid (R12196, EC 3.1.1.-). Catalysed by lipid A 3-O-deacylase: ACLO_0982.
D-Arabinose 5-phosphate => 3-Deoxy-D-manno-octulosonate 8-phosphate. 3-Deoxy-D-manno-octulosonate 8-phosphate + Orthophosphate <=> Phosphoenolpyruvate + D-Arabinose 5-phosphate + H2O (R03254, EC 2.5.1.55). Catalysed by 2-dehydro-3-deoxyphosphooctonate aldolase (KDO 8-P synthase): kdsA (ACLO_2153).
3-Deoxy-D-manno-octulosonate 8-phosphate => 3-Deoxy-D-manno-octulosonate. 3-Deoxy-D-manno-octulosonate 8-phosphate + H2O <=> 3-Deoxy-D-manno-octulosonate + Orthophosphate (R03350, EC 3.1.3.45). Catalysed by 3-deoxy-D-manno-octulosonate 8-phosphate phosphatase (KDO 8-P phosphatase): kdsC (ACLO_1083).
3-Deoxy-D-manno-octulosonate => CMP-3-deoxy-D-manno-octulosonate. CTP + 3-Deoxy-D-manno-octulosonate <=> Diphosphate + CMP-3-deoxy-D-manno-octulosonate (R03351, EC 2.7.7.38). Catalysed by 3-deoxy-manno-octulosonate cytidylyltransferase (CMP-KDO synthetase): kdsB (ACLO_1246).
Sedoheptulose 7-phosphate <=> D-glycero-beta-D-manno-Heptose 7-phosphate (R05645, EC 5.3.1.28). Catalysed by D-sedoheptulose 7-phosphate isomerase: gmhA (ACLO_2074).
D-glycero-beta-D-manno-Heptose 7-phosphate => D-glycero-beta-D-manno-Heptose 1,7-bisphosphate. ATP + D-glycero-beta-D-manno-Heptose 7-phosphate <=> ADP + D-glycero-beta-D-manno-Heptose 1,7-bisphosphate (R05646, EC 2.7.1.167). Catalysed by D-beta-D-heptose 7-phosphate kinase / D-beta-D-heptose 1-phosphate adenosyltransferase: waaE (ACLO_2073).
D-glycero-beta-D-manno-Heptose 1-phosphate => ADP-D-glycero-beta-D-manno-heptose. ATP + D-glycero-beta-D-manno-Heptose 1-phosphate <=> Diphosphate + ADP-D-glycero-beta-D-manno-heptose (R05644, EC 2.7.7.70). Catalysed by D-beta-D-heptose 7-phosphate kinase / D-beta-D-heptose 1-phosphate adenosyltransferase: waaE.
ADP-D-glycero-beta-D-manno-heptose <=> ADP-L-glycero-beta-D-manno-heptose (R05176, EC 5.1.3.20). Catalysed by ADP-L-glycero-D-manno-heptose 6-epimerase: waaD (ACLO_2072).
Sedoheptulose 7-phosphate <=> D-glycero-alpha-D-manno-Heptose 7-phosphate (R09769, EC 5.3.1.28). Catalysed by D-sedoheptulose 7-phosphate isomerase: gmhA.
Octadecanoyl-[acyl-carrier protein] + H. pylori KDO2-lipid IVA <=> Stearoyl-KDO2-lipid IVA + Acyl-carrier protein (R12193, EC 2.3.1.-). Catalysed by Kdo2-lipid IVA lauroyltransferase/acyltransferase: ACLO_2093.
D-Arabinose 5-phosphate <=> D-Ribulose 5-phosphate (R01530, EC 5.3.1.13). Catalysed by arabinose-5-phosphate isomerase: kpsF (ACLO_0052).
3-Deoxy-D-manno-octulosonyl-lipid IV(A) + CMP-3-deoxy-D-manno-octulosonate <=> Di[3-deoxy-D-manno-octulosonyl]-lipid IV(A) + CMP (R06285, EC 2.4.99.13). Catalysed by 3-deoxy-D-manno-octulosonic-acid transferase: kdtA.

Other genes on the map:
waaC (ACLO_2094): heptosyltransferase I [K02841; EC 2.4.99.23]
waaF (ACLO_2075): heptosyltransferase II [K02843; EC 2.4.99.24]
ACLO_2083: O-antigen ligase family protein [K02847; EC 2.4.99.26]
